Vitamins and Cofactor Biosynthesis in Nitrosospira lacus APG3
Subsystem of EMBL GEMs Nitrosospira lacus APG3, a genome-scale metabolic model of Nitrosospira lacus APG3. It holds 5 reactions and 3 genes.
The model file names no subsystems; reactions are grouped by the subsystem or pathway that their identifiers have in BiGG, VMH, KEGG or MetaCyc, so a group may be only a fragment of its pathway.

reaction | equation | compartment | EC | gene rule | PMID
Hydroxymethylpyrimidine kinase (CTP) | 4-Amino-5-hydroxymethyl-2-methylpyrimidine + CTP => 4-Amino-2-methyl-5-phosphomethylpyrimidine + CDP + H+ | cytosol | - | WP_040852648.1 | -
Hydroxymethylpyrimidine kinase (UTP) | 4-Amino-5-hydroxymethyl-2-methylpyrimidine + UTP => 4-Amino-2-methyl-5-phosphomethylpyrimidine + H+ + UDP | cytosol | - | WP_040852648.1 | -
Hydroxymethylpyrimidine kinase (GTP) | 4-Amino-5-hydroxymethyl-2-methylpyrimidine + GTP => 4-Amino-2-methyl-5-phosphomethylpyrimidine + GDP + H+ | cytosol | - | WP_040852648.1 | -
2C-methyl-D-erythritol 2,4 cyclodiphosphate dehydratase | 2-C-methyl-D-erythritol 2,4-cyclodiphosphate + H+ + Ferredoxin (reduced form 4:2) => 1-hydroxy-2-methyl-2-(E)-butenyl 4-diphosphate + H2O + Ferredoxin (oxidized form 4:2) | cytosol | - | WP_004180243.1 | -
Phosphopantothenate-cysteine ligase | D-4'-Phosphopantothenate + CTP + L-Cysteine => N-((R)-4-Phosphopantothenoyl)-L-cysteine + CDP + H+ + Phosphate | cytosol | 6.3.2.5 | WP_004176241.1 | -

Genes: WP_040852648.1, WP_004180243.1, WP_004176241.1